One subsystem of EMBL GEMs Paracoccus aminophilus JCM 7686, a genome-scale metabolic model of Paracoccus aminophilus JCM 7686: 22 reactions and 18 genes.
The model file names no subsystems; reactions are grouped by the subsystem or pathway that their identifiers have in BiGG, VMH, KEGG or MetaCyc, so a group may be only a fragment of its pathway.

- Acetaldehyde [extracellular space] <=> Acetaldehyde [cytosol]. Acetaldehyde reversible transport, spontaneous (no gene).
- Benzoate [extracellular space] <=> Benzoate [cytosol]. Benzoate transport (diffusion), spontaneous (no gene).
- 1,5-Diaminopentane [cytosol] + H+ [extracellular space] + L-Lysine [extracellular space] => H+ [cytosol] + L-Lysine [cytosol] + 1,5-Diaminopentane [extracellular space]. Lysine/Cadaverine antiporter, no gene assigned.
- CO2 [extracellular space] <=> CO2 [cytosol]. CO2 transporter via diffusion, spontaneous (no gene).
- H+ [extracellular space] + D-Lactate [extracellular space] <=> H+ [cytosol] + D-Lactate [cytosol]. D lactate transport via proton symport, encoded by WP_020951503.1.
- Glycolate [extracellular space] + H+ [extracellular space] <=> Glycolate [cytosol] + H+ [cytosol]. Glycolate transport via proton symport, reversible, encoded by WP_020951503.1.
- H2O [extracellular space] <=> H2O [cytosol]. H2O transport via diffusion, encoded by WP_020953036.1 (can also be spontaneous).
- Hydrogen sulfide [extracellular space] <=> Hydrogen sulfide [cytosol]. H2St, spontaneous (no gene).
- H+ [extracellular space] + Potassium [extracellular space] => H+ [cytosol] + Potassium [cytosol]. Potassium reversible transport  via proton symport, encoded by WP_020950575.1 or WP_020951313.1.
- H+ [extracellular space] + L-Lactate [extracellular space] <=> H+ [cytosol] + L-Lactate [cytosol]. L lactate reversible transport via proton symport, encoded by WP_020951503.1.
- H+ [extracellular space] + L-Lysine [extracellular space] => H+ [cytosol] + L-Lysine [cytosol]. L lysine reversible transport via proton symport, encoded by WP_051201749.1.
- Sodium [cytosol] + H+ [extracellular space] => H+ [cytosol] + Sodium [extracellular space]. Sodium proton antiporter  HNA is 11, encoded by WP_020949233.1 or WP_020949235.1 or WP_020949236.1 or WP_020949237.1 or WP_020949238.1 or WP_020950299.1 or WP_020951430.1.
- Ammonium [extracellular space] <=> Ammonium [cytosol]. Ammonia reversible transport, encoded by WP_020953168.1 (can also be spontaneous).
- Nitric oxide [extracellular space] <=> Nitric oxide [cytosol]. NO transport (diffusion), no gene assigned.
- O2 [extracellular space] <=> O2 [cytosol]. O2 transport  diffusion, spontaneous (no gene).
- H+ [extracellular space] + Phosphate [extracellular space] <=> H+ [cytosol] + Phosphate [cytosol]. Phosphate reversible transport via symport, encoded by WP_020949188.1.
- H+ [extracellular space] + L-Proline [extracellular space] <=> H+ [cytosol] + L-Proline [cytosol]. L proline reversible transport via proton symport, encoded by WP_020950474.1.
- Pyridoxine [extracellular space] <=> Pyridoxine [cytosol]. Pyridoxine transport via diffusion, no gene assigned.
- 2 Sodium [extracellular space] + Sulfate [extracellular space] => 2 Sodium [cytosol] + Sulfate [cytosol]. SO4t4 2, encoded by WP_020950554.1.
- Spermidine [cytosol] + H+ [extracellular space] => H+ [cytosol] + Spermidine [extracellular space]. Spermidine transport out via proton antiport, no gene assigned.
- Urea [extracellular space] <=> Urea [cytosol]. Urea transport via facilitate diffusion, encoded by WP_020949728.1.
- Xanthine [extracellular space] <=> Xanthine [cytosol]. Xanthine reversible transport, encoded by WP_041527179.1.

Genes: WP_020951503.1, WP_020953036.1, WP_020950575.1, WP_020951313.1, WP_051201749.1, WP_020949233.1, WP_020949235.1, WP_020949236.1, WP_020949237.1, WP_020949238.1, WP_020950299.1, WP_020951430.1, WP_020953168.1, WP_020949188.1, WP_020950474.1, WP_020950554.1, WP_020949728.1, WP_041527179.1

Subsystem: Transport, extracellular